UMP biosynthesis via de novo pathway in Nocardiopsis aegyptia

Class: Pyrimidine metabolism. Proteins placed by automatic annotation (unreviewed entries).

Sub-pathway: (S)-dihydroorotate from bicarbonate
Step 1 of 3: carbamoyl-phosphate synthase (glutamine-hydrolyzing) (EC 6.3.5.5); glutaminase (EC 3.5.1.2). Genes: carA (HNR10_005138, A0A7Z0EST1)
  hydrogencarbonate + L-glutamine + 2 ATP + H2O = carbamoyl phosphate + L-glutamate + 2 ADP + phosphate + 2 H(+) [RHEA:18633]
  L-glutamine + H2O = L-glutamate + NH4(+) [RHEA:15889]
Step 1 of 3: carbamoyl-phosphate synthase (glutamine-hydrolyzing) (EC 6.3.5.5); carbamoyl-phosphate synthase (ammonia) (EC 6.3.4.16). Genes: carB (HNR10_005139, A0A7Z0EU02)
  hydrogencarbonate + L-glutamine + 2 ATP + H2O = carbamoyl phosphate + L-glutamate + 2 ADP + phosphate + 2 H(+) [RHEA:18633]
  hydrogencarbonate + NH4(+) + 2 ATP = carbamoyl phosphate + 2 ADP + phosphate + 2 H(+) [RHEA:18029]
Step 2 of 3: aspartate carbamoyltransferase (EC 2.1.3.2). Genes: pyrB (HNR10_005136, A0A7Z0ETY2)
  carbamoyl phosphate + L-aspartate = N-carbamoyl-L-aspartate + phosphate + H(+) [RHEA:20013]
Step 3 of 3: dihydroorotase (EC 3.5.2.3). Genes: pyrC (HNR10_005137, A0A7Z0ES04)
  (S)-dihydroorotate + H2O = N-carbamoyl-L-aspartate + H(+) [RHEA:24296]

Sub-pathway: orotate from (S)-dihydroorotate (quinone route)
Step 1 of 1: dihydroorotate dehydrogenase (quinone) (EC 1.3.5.2). Genes: pyrD (HNR10_001286, A0A7Z0J9H6)
  (S)-dihydroorotate + a quinone = orotate + a quinol [RHEA:30187]

Sub-pathway: UMP from orotate
Step 1 of 2: orotate phosphoribosyltransferase (EC 2.4.2.10). Genes: pyrE (HNR10_002867, A0A7Z0ENT6)
  orotidine 5'-phosphate + diphosphate = orotate + 5-phospho-alpha-D-ribose 1-diphosphate [RHEA:10380]
Step 2 of 2: orotidine-5'-phosphate decarboxylase (EC 4.1.1.23). Genes: pyrF (HNR10_005142, A0A7Z0JCH9)
  orotidine 5'-phosphate + H(+) = UMP + CO2 [RHEA:11596]

Not placed at a step:
Member. Genes: pyrD (HNR10_005141, A0A7Z0JDA3)
  (S)-dihydroorotate + A = orotate + AH2 [RHEA:18073]
